Organism: Rhinoptilus africanus. Proteins placed by automatic annotation (unreviewed entries).

Sub-pathway: (R)-mevalonate from acetyl-CoA
Step 2 of 3: hydroxymethylglutaryl-CoA synthase (EC 2.3.3.10). Genes: Hmgcs1 (RHIAFR_R08383, A0A7L1J0C8), Hmgcs2 (RHIAFR_R03116, A0A7L1J5I3)
  acetoacetyl-CoA + acetyl-CoA + H2O = (3S)-3-hydroxy-3-methylglutaryl-CoA + CoA + H(+) [RHEA:10188]
Step 3 of 3: hydroxymethylglutaryl-CoA reductase (NADPH) (EC 1.1.1.34). Genes: Hmgcr_1 (RHIAFR_R04144, A0A7L1J8L5)
  (R)-mevalonate + 2 NADP(+) + CoA = (3S)-3-hydroxy-3-methylglutaryl-CoA + 2 NADPH + 2 H(+) [RHEA:15989]

Pathway: (R)-mevalonate biosynthesis (metabolic intermediate biosynthesis) in Rhinoptilus africanus.
